# Base excision repair - Hippoglossus hippoglossus (Atlantic halibut)
KEGG pathway hhip03410
Organism: Hippoglossus hippoglossus (Atlantic halibut) (Eukaryotes > Animals > Fishes > other Teleostei)
Projected from a reference pathway through KEGG orthologs, so not all of it need apply to this organism.
Class: Genetic Information Processing > Replication and repair

Base excision repair (BER) is the predominant DNA damage repair pathway for the processing of small base lesions, derived from oxidation and alkylation damages. BER is normally defined as DNA repair initiated by lesion-specific DNA glycosylases and completed by either of the two sub-pathways: short-patch BER where only one nucleotide is replaced and long-patch BER where 2-13 nucleotides are replaced. Each sub-pathway of BER relies on the formation of protein complexes that assemble at the site of the DNA lesion and facilitate repair in a coordinated fashion. This process of complex formation appears to provide an increase in specificity and efficiency to the BER pathway, thereby facilitating the maintenance of genome integrity by preventing the accumulation of highly toxic repair intermediates.

## Genes
* pole (117768272): DNA polymerase epsilon catalytic subunit A [K02324; EC 2.7.7.7]
* pole2 (117755896): DNA polymerase epsilon subunit 2 [K02325; EC 2.7.7.7]
* pole3 (117752547): DNA polymerase epsilon subunit 3 [K02326; EC 2.7.7.7]
* pold1 (117766721): DNA polymerase delta catalytic subunit [K02327; EC 2.7.7.7]
* pold2 (117767480): DNA polymerase delta subunit 2 [K02328]
* polb (117767719): DNA polymerase beta [K02330; EC 2.7.7.7, 4.2.99.-]
* polg (117763442): DNA polymerase subunit gamma-1 [K02332; EC 2.7.7.7]
* polg2 (117768034): DNA polymerase gamma 2 [K02333]
* pold3 (117777895): DNA polymerase delta subunit 3 isoform X1 [K03504]
* pold4 (117776265): DNA polymerase delta subunit 4 isoform X1 [K03505]
* pole4 (117760692): DNA polymerase epsilon subunit 4 isoform X1 [K03506; EC 2.7.7.7]
* poll (117770635): DNA polymerase lambda [K03512; EC 2.7.7.7, 4.2.99.-]
* mutyh (117760095): adenine DNA glycosylase isoform X1 [K03575; EC 3.2.2.31]
* unga (117767690): uracil DNA glycosylase a [K03648; EC 3.2.2.27]
* mpg (117766472): LOW QUALITY PROTEIN: DNA-3-methyladenine glycosylase [K03652; EC 3.2.2.21]
* 117764287: N-glycosylase/DNA lyase-like [K03660; EC 3.2.2.-, 4.2.99.18]
* fen1 (117753834): flap endonuclease 1 [K04799; EC 3.1.-.-]
* zgc:110269 (117778101): probable flap endonuclease 1 homolog [K04799; EC 3.1.-.-]
* pcna (117768017): proliferating cell nuclear antigen [K04802]
* 117752913: LOW QUALITY PROTEIN: poly(ADP-ribose) glycohydrolase [K07759; EC 3.2.1.143]
* parga (117775482): poly(ADP-ribose) glycohydrolase [K07759; EC 3.2.1.143]
* 117772605: bifunctional polynucleotide phosphatase/kinase-like [K08073; EC 3.1.3.32, 2.7.1.78]
* 117773152: aprataxin-like [K08073; EC 3.1.3.32, 2.7.1.78]
* neil1 (117762841): endonuclease 8-like 1 isoform X1 [K10567; EC 3.2.2.-, 4.2.99.18]
* neil3 (117769496): endonuclease 8-like 3 [K10569; EC 3.2.2.-, 4.2.99.18]
* lig1 (117777886): DNA ligase 1 [K10747; EC 6.5.1.1, 6.5.1.6, 6.5.1.7]
* rfc1 (117761572): replication factor C subunit 1 [K10754]
* rfc4 (117760677): replication factor C subunit 4 [K10755]
* rfc2 (117765264): replication factor C subunit 2 [K10755]
* rfc5 (117768189): replication factor C subunit 5 [K10756]
* rfc3 (117774009): replication factor C subunit 3 [K10756]
* si:ch211-141o9.10 (117753233): probable endonuclease 4 [K10771; EC 3.1.11.2]
* apex1 (117757569): DNA-(apurinic or apyrimidinic site) lyase [K10771; EC 3.1.11.2]
* nthl1 (117768929): endonuclease III-like protein 1 [K10773; EC 3.2.2.-, 4.2.99.18]
* lig3 (117774002): DNA ligase 3 [K10776; EC 6.5.1.1]
* 117755231: protein mono-ADP-ribosyltransferase PARP4-like isoform X1 [K10798; EC 2.4.2.-]
* parp3 (117761804): protein mono-ADP-ribosyltransferase PARP3 isoform X1 [K10798; EC 2.4.2.-]
* parp2 (117778810): poly [ADP-ribose] polymerase 2 isoform X1 [K10798, K28005; EC 2.4.2.-, 2.4.2.30]
* smug1 (117761716): single-strand selective monofunctional uracil DNA glycosylase [K10800; EC 3.2.2.-]
* mbd4 (117764670): methyl-CpG-binding domain protein 4 [K10801; EC 3.2.2.-]
* hmgb1b (117772743): high mobility group protein B1b [K10802]
* 117773880: high mobility group-T protein-like [K10802]
* xrcc1 (117777416): DNA repair protein XRCC1 isoform X1 [K10803]
* tdp1 (117753561): tyrosyl-DNA phosphodiesterase 1 [K10862; EC 3.1.4.-]
* aptx (117766804): aprataxin isoform X1 [K10863; EC 3.6.1.70, 3.6.1.71, 3.6.1.72]
* adprs (117756779): ADP-ribose glycohydrolase ARH3 [K11687; EC 3.2.1.143]
* tdg.1 (117763667): thymine DNA glycosylase, tandem duplicate 1 isoform X1 [K20813; EC 3.2.2.29]
* tdg.2 (117763672): G/T mismatch-specific thymine DNA glycosylase isoform X1 [K20813; EC 3.2.2.29]
* parp1 (117758268): poly [ADP-ribose] polymerase 1 isoform X1 [K24070; EC 2.4.2.30]
